Homologous recombination - Kosmotoga olearia
KEGG pathway kol03440
Organism: Kosmotoga olearia (Prokaryotes > Bacteria > Thermotogota > Kosmotoga)
Projected from a reference pathway through KEGG orthologs, so not all of it need apply to this organism.
Class: Genetic Information Processing > Replication and repair

Homologous recombination (HR) is essential for the accurate repair of DNA double-strand breaks (DSBs), potentially lethal lesions. HR takes place in the late S-G2 phase of the cell cycle and involves the generation of a single-stranded region of DNA, followed by strand invasion, formation of a Holliday junction, DNA synthesis using the intact strand as a template, branch migration and resolution. It is investigated that RecA/Rad51 family proteins play a central role. The breast cancer susceptibility protein Brca2 and the RecQ helicase BLM (Bloom syndrome mutated) are tumor suppressors that maintain genome integrity, at least in part, through HR.

## Genes
Kole_1481: single-stranded-DNA-specific exonuclease RecJ [K07462; EC 3.1.-.-]
Kole_0314: single-strand binding protein [K03111]
Kole_1564: recA protein [K03553]
Kole_0226: DNA polymerase I [K02335; EC 2.7.7.7]
Kole_1735: RuvA domain protein [K03550]
Kole_0208: Holliday junction DNA helicase RuvB [K03551; EC 5.6.2.4]
Kole_0891: crossover junction endodeoxyribonuclease RuvC [K01159; EC 3.1.21.10]
Kole_0006: ATP-dependent DNA helicase RecG [K03655; EC 5.6.2.4]
Kole_1932: DNA-directed DNA polymerase [K02337; EC 2.7.7.7]
Kole_0890: DNA polymerase III, alpha subunit [K03763; EC 2.7.7.7]
Kole_1868: DNA polymerase III, beta subunit [K02338; EC 2.7.7.7]
Kole_2018: DNA polymerase III, subunits gamma and tau [K02343; EC 2.7.7.7]
Kole_1908: DNA polymerase III delta [K02340; EC 2.7.7.7]
Kole_0895: DNA polymerase III gamma/tau subunits-like protein [K02341; EC 2.7.7.7]
Kole_0234: DNA polymerase III, epsilon subunit [K02342; EC 2.7.7.7]
Kole_0531: DNA polymerase III, epsilon subunit [K02342; EC 2.7.7.7]
Kole_1545: primosomal protein N' [K04066; EC 5.6.2.4]
